One subsystem of EMBL GEMs Mycobacterium vaccae 95051, a genome-scale metabolic model of Mycobacterium vaccae 95051: 3 reactions and 3 genes.
The model file names no subsystems; reactions are grouped by the subsystem or pathway that their identifiers have in BiGG, VMH, KEGG or MetaCyc, so a group may be only a fragment of its pathway.

reaction | equation | compartment | EC | gene rule | PMID
5 carboxymethyl 2 hydroxymuconate delta isomerase | 5-Carboxymethyl-2-hydroxymuconate → 5-Carboxy-2-oxohept-3-enedioate | cytosol | 5.3.3.10 | - | -
2-hydroxyhepta-2,4-diene-1,7-dioate isomerase | 2-Hydroxyhepta-2-4-dienedioate ⇌ 2-Oxohept-3-ene-1,7-dioate | cytosol | - | WP_003928681.1 or WP_003933014.1 | -
2-oxo-hept-3-ene-1,7-dioate hydratase | H2O + 2-Oxohept-3-ene-1,7-dioate → 2,4-Dihydroxyhept-2-enedioate | cytosol | 4.2.1.- | WP_003930558.1 | -

Subsystem: Tyrosine metabolism